One subsystem of EMBL GEMs Brevundimonas vesicularis FDAARGOS 289, a genome-scale metabolic model of Brevundimonas vesicularis FDAARGOS 289: 56 reactions and 31 genes.
The model file names no subsystems; reactions are grouped by the subsystem or pathway that their identifiers have in BiGG, VMH, KEGG or MetaCyc, so a group may be only a fragment of its pathway.

1. Acyl-CoA dehydrogenase (butanoyl-CoA), EC 1.3.99.3
   Butanoyl-CoA + FAD <-> Crotonoyl-CoA + FADH2  (cytosol)
   Genes: CEP68_RS32870 [WP_066624658_1] or CEP68_RS32875 [WP_066624660_1] or CEP68_RS28695 [WP_066626971_1] or CEP68_RS17065 [WP_066627701_1] or CEP68_RS18545 [WP_088582175_1]

2. 3-hydroxyacyl-CoA dehydratase (3-hydroxybutanoyl-CoA), EC 4.2.1.55
   (S)-3-Hydroxybutanoyl-CoA <-> Crotonoyl-CoA + H2O  (cytosol)
   Genes: CEP68_RS29315 [WP_066624318_1] or CEP68_RS26705 [WP_066625251_1] or WP_088582353.1

3. Acyl-CoA dehydrogenase (hexanoyl-CoA), EC 1.3.99.3
   FAD + Hexanoyl-CoA (n-C6:0CoA) <-> FADH2 + Trans-Hex-2-enoyl-CoA  (cytosol)
   Genes: CEP68_RS32870 [WP_066624658_1] or CEP68_RS32875 [WP_066624660_1] or CEP68_RS28695 [WP_066626971_1] or CEP68_RS17065 [WP_066627701_1] or CEP68_RS18545 [WP_088582175_1]

4. 3-hydroxyacyl-CoA dehydratase (3-hydroxyhexanoyl-CoA), EC 4.2.1.74
   (S)-3-Hydroxyhexanoyl-CoA <-> H2O + Trans-Hex-2-enoyl-CoA  (cytosol)
   Genes: CEP68_RS29315 [WP_066624318_1] or CEP68_RS26705 [WP_066625251_1]

5. Acyl-CoA dehydrogenase (octanoyl-CoA), EC 1.3.99.3
   FAD + Octanoyl-CoA (n-C8:0CoA) <-> FADH2 + Trans-Oct-2-enoyl-CoA  (cytosol)
   Genes: CEP68_RS32870 [WP_066624658_1] or CEP68_RS32875 [WP_066624660_1] or CEP68_RS28695 [WP_066626971_1] or CEP68_RS17065 [WP_066627701_1] or CEP68_RS18545 [WP_088582175_1]

6. 3-hydroxyacyl-CoA dehydratase (3-hydroxyoctanoyl-CoA), EC 4.2.1.74
   (S)-3-Hydroxyoctanoyl-CoA <-> H2O + Trans-Oct-2-enoyl-CoA  (cytosol)
   Genes: CEP68_RS29315 [WP_066624318_1] or CEP68_RS26705 [WP_066625251_1]

7. Acyl-CoA dehydrogenase (dodecanoyl-CoA), EC 1.3.99.3
   Dodecanoyl-CoA (n-C12:0CoA) + FAD -> Trans-Dodec-2-enoyl-CoA + FADH2  (cytosol)
   Genes: CEP68_RS32870 [WP_066624658_1] or CEP68_RS32875 [WP_066624660_1] or CEP68_RS28695 [WP_066626971_1] or CEP68_RS17065 [WP_066627701_1] or CEP68_RS18545 [WP_088582175_1]

8. 3-hydroxyacyl-CoA dehydratase (3-hydroxydodecanoyl-CoA), EC 4.2.1.74
   (S)-3-Hydroxydodecanoyl-CoA <-> Trans-Dodec-2-enoyl-CoA + H2O  (cytosol)
   Genes: CEP68_RS29315 [WP_066624318_1] or CEP68_RS26705 [WP_066625251_1]

9. Acyl-CoA dehydrogenase (tetradecanoyl-CoA), EC 1.3.99.3
   FAD + Tetradecanoyl-CoA (n-C14:0CoA) <-> FADH2 + Trans-Tetradec-2-enoyl-CoA  (cytosol)
   Genes: CEP68_RS32870 [WP_066624658_1] or CEP68_RS32875 [WP_066624660_1] or CEP68_RS28695 [WP_066626971_1] or CEP68_RS17065 [WP_066627701_1] or CEP68_RS18545 [WP_088582175_1]

10. 3-cis-2-trans-enoyl-CoA isomerase, EC 5.3.3.8
   Tetradecenoyl-CoA (n-C14:1CoA) <-> Trans-Tetradec-2-enoyl-CoA  (cytosol)
   Genes: CEP68_RS29315 [WP_066624318_1] or CEP68_RS27770 [WP_084375413_1]

11. 3-hydroxyacyl-CoA dehydratase (3-hydroxytetradecanoyl-CoA), EC 4.2.1.74
   (S)-3-Hydroxytetradecanoyl-CoA <-> H2O + Trans-Tetradec-2-enoyl-CoA  (cytosol)
   Genes: CEP68_RS29315 [WP_066624318_1] or CEP68_RS26705 [WP_066625251_1]

12. Acyl-CoA dehydrogenase (octadecanoyl-CoA)
   FAD + Stearoyl-CoA (n-C18:0CoA) <-> FADH2 + Trans-Octadec-2-enoyl-CoA  (cytosol)
   Genes: CEP68_RS32870 [WP_066624658_1] or CEP68_RS32875 [WP_066624660_1] or CEP68_RS28695 [WP_066626971_1] or CEP68_RS17065 [WP_066627701_1] or CEP68_RS18545 [WP_088582175_1]

13. 3-cis-2-trans-enoyl-CoA isomerase, EC 5.3.3.8
   Octadecenoyl-CoA (n-C18:1CoA) <-> Trans-Octadec-2-enoyl-CoA  (cytosol)
   Genes: CEP68_RS29315 [WP_066624318_1] or CEP68_RS27770 [WP_084375413_1]

14. 3-hydroxyacyl-CoA dehydratase (3-hydroxyoctadecanoyl-CoA), EC 4.2.1.134
   (S)-3-Hydroxyoctadecanoyl-CoA <-> H2O + Trans-Octadec-2-enoyl-CoA  (cytosol)
   Genes: CEP68_RS29315 [WP_066624318_1]

15. 3-cis-2-trans-enoyl-CoA isomerase, EC 5.3.3.8
   Hexadecenoyl-CoA (n-C16:1CoA) <-> Trans-Hexadec-2-enoyl-CoA  (cytosol)
   Genes: CEP68_RS29315 [WP_066624318_1] or CEP68_RS27770 [WP_084375413_1]

16. Acyl-CoA dehydrogenase (hexadecanoyl-CoA), EC 1.3.99.3
   FAD + Palmitoyl-CoA (n-C16:0CoA) <-> FADH2 + Trans-Hexadec-2-enoyl-CoA  (cytosol)
   Genes: CEP68_RS32870 [WP_066624658_1] or CEP68_RS32875 [WP_066624660_1] or CEP68_RS28695 [WP_066626971_1] or CEP68_RS17065 [WP_066627701_1] or CEP68_RS18545 [WP_088582175_1]

17. 3-hydroxyacyl-CoA dehydratase (3-hydroxyhexadecanoyl-CoA), EC 4.2.1.74
   (S)-3-Hydroxyhexadecanoyl-CoA <-> H2O + Trans-Hexadec-2-enoyl-CoA  (cytosol)
   Genes: CEP68_RS29315 [WP_066624318_1] or CEP68_RS26705 [WP_066625251_1]

18. Acetyl-CoA C-acetyltransferase, EC 2.3.1.9
   2 Acetyl-CoA <-> Acetoacetyl-CoA + CoA  (cytosol)
   Genes: CEP68_RS26115 [WP_024350789_1] or CEP68_RS23645 [WP_039243871_1] or CEP68_RS21430 [WP_066623792_1] or CEP68_RS26840 [WP_066625313_1] or CEP68_RS22285 [WP_066627813_1]

19. 3-hydroxyacyl-CoA dehydrogenase (acetoacetyl-CoA), EC 1.1.1.35
   Acetoacetyl-CoA + H+ + NADH <-> (S)-3-Hydroxybutanoyl-CoA + NAD+  (cytosol)
   Genes: CEP68_RS23315 [WP_066627994_1]

20. 3-hydroxyacyl-CoA dehydrogenase (acetoacetyl-CoA), EC 1.1.1.35
   (S)-3-Hydroxybutanoyl-CoA + NAD+ -> Acetoacetyl-CoA + H+ + NADH  (cytosol)
   Genes: CEP68_RS24215 [WP_066553203_1] or CEP68_RS27770 [WP_084375413_1] or WP_088582353.1

21. 3-ketoacyl-CoA thiolase, EC 2.3.1.9
   Acetoacetyl-CoA + CoA -> 2 Acetyl-CoA  (cytosol)
   Genes: CEP68_RS26115 [WP_024350789_1] or CEP68_RS21310 [WP_066623688_1]

22. Acetyl-CoA C-acyltransferase (butanoyl-CoA) (r), EC 2.3.1.9
   Acetyl-CoA + Butanoyl-CoA <-> 3-Oxohexanoyl-CoA + CoA  (cytosol)
   Genes: CEP68_RS26115 [WP_024350789_1] or CEP68_RS23645 [WP_039243871_1] or CEP68_RS26840 [WP_066625313_1]

23. 3-hydroxyacyl-CoA dehydrogenase (3-oxohexanoyl-CoA), EC 1.1.1.35
   3-Oxohexanoyl-CoA + H+ + NADH <-> (S)-3-Hydroxyhexanoyl-CoA + NAD+  (cytosol)
   Genes: CEP68_RS23315 [WP_066627994_1]

24. 3-hydroxyacyl-CoA dehydrogenase (3-oxohexanoyl-CoA), EC 1.1.1.35
   (S)-3-Hydroxyhexanoyl-CoA + NAD+ -> 3-Oxohexanoyl-CoA + H+ + NADH  (cytosol)
   Genes: CEP68_RS24215 [WP_066553203_1] or CEP68_RS27770 [WP_084375413_1]

25. Acetyl-CoA C-acyltransferase (hexanoyl-CoA) (r), EC 2.3.1.9
   Acetyl-CoA + Hexanoyl-CoA (n-C6:0CoA) <-> 3-Oxooctanoyl-CoA + CoA  (cytosol)
   Genes: CEP68_RS26115 [WP_024350789_1] or CEP68_RS23645 [WP_039243871_1]

26. 3-hydroxyacyl-CoA dehydrogenase (3-oxooctanoyl-CoA), EC 1.1.1.35
   3-Oxooctanoyl-CoA + H+ + NADH <-> (S)-3-Hydroxyoctanoyl-CoA + NAD+  (cytosol)
   Genes: CEP68_RS23315 [WP_066627994_1]

27. 3-hydroxyacyl-CoA dehydrogenase (3-oxooctanoyl-CoA), EC 1.1.1.35
   (S)-3-Hydroxyoctanoyl-CoA + NAD+ -> 3-Oxooctanoyl-CoA + H+ + NADH  (cytosol)
   Genes: CEP68_RS24215 [WP_066553203_1] or CEP68_RS27770 [WP_084375413_1]

28. Acetyl-CoA C-acyltransferase (octanoyl-CoA) (r), EC 2.3.1.9
   Acetyl-CoA + Octanoyl-CoA (n-C8:0CoA) <-> 3-Oxodecanoyl-CoA + CoA  (cytosol)
   Genes: CEP68_RS26115 [WP_024350789_1] or CEP68_RS23645 [WP_039243871_1]

29. 3-hydroxyacyl-CoA dehydrogenase (3-oxodecanoyl-CoA), EC 1.1.1.35
   3-Oxodecanoyl-CoA + H+ + NADH <-> (S)-3-Hydroxydecanoyl-CoA + NAD+  (cytosol)
   Genes: CEP68_RS23315 [WP_066627994_1]

30. 3-hydroxyacyl-CoA dehydratase (3-hydroxydecanoyl-CoA), EC 4.2.1.74
   (S)-3-Hydroxydecanoyl-CoA <-> Trans-Dec-2-enoyl-CoA + H2O  (cytosol)
   Genes: CEP68_RS29315 [WP_066624318_1] or CEP68_RS26705 [WP_066625251_1]

31. Acyl-CoA dehydrogenase (decanoyl-CoA), EC 1.3.99.3
   Decanoyl-CoA (n-C10:0CoA) + FAD <-> Trans-Dec-2-enoyl-CoA + FADH2  (cytosol)
   Genes: CEP68_RS32870 [WP_066624658_1] or CEP68_RS32875 [WP_066624660_1] or CEP68_RS28695 [WP_066626971_1] or CEP68_RS17065 [WP_066627701_1] or CEP68_RS18545 [WP_088582175_1]

32. 3-hydroxyacyl-CoA dehydrogenase (3-oxodecanoyl-CoA), EC 1.1.1.35
   (S)-3-Hydroxydecanoyl-CoA + NAD+ -> 3-Oxodecanoyl-CoA + H+ + NADH  (cytosol)
   Genes: CEP68_RS24215 [WP_066553203_1] or CEP68_RS27770 [WP_084375413_1]

33. Acetyl-CoA C-acyltransferase (dodecanoyl-CoA) (r), EC 2.3.1.9
   Acetyl-CoA + Dodecanoyl-CoA (n-C12:0CoA) <-> 3-Oxotetradecanoyl-CoA + CoA  (cytosol)
   Genes: CEP68_RS26115 [WP_024350789_1] or CEP68_RS23645 [WP_039243871_1]

34. 3-hydroxyacyl-CoA dehydrogenase (3-oxotetradecanoyl-CoA), EC 1.1.1.35
   3-Oxotetradecanoyl-CoA + H+ + NADH <-> (S)-3-Hydroxytetradecanoyl-CoA + NAD+  (cytosol)
   Genes: CEP68_RS23315 [WP_066627994_1]

35. 3-hydroxyacyl-CoA dehydrogenase (3-oxotetradecanoyl-CoA), EC 1.1.1.35
   (S)-3-Hydroxytetradecanoyl-CoA + NAD+ -> 3-Oxotetradecanoyl-CoA + H+ + NADH  (cytosol)
   Genes: CEP68_RS24215 [WP_066553203_1] or CEP68_RS27770 [WP_084375413_1]

36. Acetyl-CoA C-acyltransferase (tetradecanoyl-CoA) (r), EC 2.3.1.9
   Acetyl-CoA + Tetradecanoyl-CoA (n-C14:0CoA) <-> 3-Oxohexadecanoyl-CoA + CoA  (cytosol)
   Genes: CEP68_RS26115 [WP_024350789_1] or CEP68_RS23645 [WP_039243871_1]

37. 3-hydroxyacyl-CoA dehydrogenase (3-oxohexadecanoyl-CoA), EC 1.1.1.35
   3-Oxohexadecanoyl-CoA + H+ + NADH <-> (S)-3-Hydroxyhexadecanoyl-CoA + NAD+  (cytosol)
   Genes: CEP68_RS23315 [WP_066627994_1]

38. 3-hydroxyacyl-CoA dehydrogenase (3-oxohexadecanoyl-CoA), EC 1.1.1.35
   (S)-3-Hydroxyhexadecanoyl-CoA + NAD+ -> 3-Oxohexadecanoyl-CoA + H+ + NADH  (cytosol)
   Genes: CEP68_RS24215 [WP_066553203_1] or CEP68_RS27770 [WP_084375413_1]

39. Acetyl-CoA acyltransferase (hexadecanoyl-CoA), (r)
   3-Oxooctadecanoyl-CoA + CoA <-> Acetyl-CoA + Palmitoyl-CoA (n-C16:0CoA)  (cytosol)
   Genes: CEP68_RS26115 [WP_024350789_1] or CEP68_RS23645 [WP_039243871_1]

40. Acetyl-CoA carboxylase, EC 6.4.1.2
   Acetyl-CoA + ATP + Bicarbonate -> ADP + H+ + Malonyl-CoA + Phosphate  (cytosol)
   Genes: accC [WP_055808513_1] and CEP68_RS17990 [WP_066626734_1] and accD [WP_066627899_1] and accB [WP_066629847_1]

41. Malonyl-CoA-ACP transacylase, EC 2.3.1.86
   Acyl carrier protein + Malonyl-CoA <-> CoA + Malonyl-[acyl-carrier protein]  (cytosol)
   Genes: fabD [WP_066625801_1] or (CEP68_RS32120 [WP_008264317_1] and fabD [WP_066625801_1])

42. Fatty acid biosynthesis (n-C12:0)
   Acetoacetyl-ACP + 14 H+ + 4 Malonyl-[acyl-carrier protein] + 10 NADPH -> 4 Acyl carrier protein + 4 CO2 + Dodecanoyl-ACP (n-C12:0ACP) + 5 H2O + 10 NADP+  (cytosol)
   Genes: (fabA [WP_055754351_1] and fabB [WP_055807497_1] and fabG [WP_066625794_1] and WP_088582645.1) or (fabA [WP_055754351_1] and fabF [WP_066625792_1] and fabG [WP_066625794_1] and WP_088582645.1)

43. Acetyl-CoA ACP transacylase, EC 2.3.1.86
   Acyl carrier protein + Acetyl-CoA <-> Acetyl-ACP + CoA  (cytosol)
   Genes: fabB [WP_055807497_1] or fabF [WP_066625792_1] or CEP68_RS33825 [WP_066627757_1] or CEP68_RS20680 [WP_088582331_1] or (CEP68_RS32120 [WP_008264317_1] and CEP68_RS33825 [WP_066627757_1])

44. Beta-ketoacyl-ACP synthase, EC 2.3.1.86
   Acetyl-ACP + H+ + Malonyl-[acyl-carrier protein] -> Acyl carrier protein + Acetoacetyl-ACP + CO2  (cytosol)
   Genes: fabB [WP_055807497_1] or fabF [WP_066625792_1] or CEP68_RS33825 [WP_066627757_1] or CEP68_RS20680 [WP_088582331_1]

45. Fatty acid biosynthesis (n-C14:0)
   Acetoacetyl-ACP + 17 H+ + 5 Malonyl-[acyl-carrier protein] + 12 NADPH -> 5 Acyl carrier protein + 5 CO2 + 6 H2O + Myristoyl-ACP (n-C14:0ACP) + 12 NADP+  (cytosol)
   Genes: (fabA [WP_055754351_1] and fabB [WP_055807497_1] and fabG [WP_066625794_1] and WP_088582645.1) or (fabA [WP_055754351_1] and fabF [WP_066625792_1] and fabG [WP_066625794_1] and WP_088582645.1)

46. Fatty acid biosynthesis (n-C16:0)
   Acetoacetyl-ACP + 20 H+ + 6 Malonyl-[acyl-carrier protein] + 14 NADPH -> 6 Acyl carrier protein + 6 CO2 + 7 H2O + 14 NADP+ + Palmitoyl-ACP (n-C16:0ACP)  (cytosol)
   Genes: (fabA [WP_055754351_1] and fabB [WP_055807497_1] and fabG [WP_066625794_1] and WP_088582645.1) or (fabA [WP_055754351_1] and fabF [WP_066625792_1] and fabG [WP_066625794_1] and WP_088582645.1)

47. 3-hydroxy-myristoyl-ACP synthesis
   Dodecanoyl-ACP (n-C12:0ACP) + 2 H+ + Malonyl-[acyl-carrier protein] + NADPH -> (R)-3-Hydroxytetradecanoyl-[acyl-carrier protein] + Acyl carrier protein + CO2 + NADP+  (cytosol)
   Genes: (fabB [WP_055807497_1] and fabG [WP_066625794_1]) or (fabF [WP_066625792_1] and fabG [WP_066625794_1])

48. Beta-ketoacyl-ACP synthase (2), EC 2.3.1.180
   Acetyl-CoA + H+ + Malonyl-[acyl-carrier protein] -> Acetoacetyl-ACP + CO2 + CoA  (cytosol)
   Genes: fabF [WP_066625792_1] or CEP68_RS33825 [WP_066627757_1] or CEP68_RS20680 [WP_088582331_1]

49. Malonyl-ACP decarboxylase, EC 4.1.1.87
   H+ + Malonyl-[acyl-carrier protein] -> Acetyl-ACP + CO2  (cytosol)
   Genes: fabB [WP_055807497_1] or fabF [WP_066625792_1] or CEP68_RS33825 [WP_066627757_1] or CEP68_RS20680 [WP_088582331_1]

50. Acetyl-CoA C-acyltransferase (decanoyl-CoA) (r), EC 2.3.1.9
   3-Oxododecanoyl-CoA + CoA -> Acetyl-CoA + Decanoyl-CoA (n-C10:0CoA)  (cytosol)
   Genes: CEP68_RS26115 [WP_024350789_1] or CEP68_RS23645 [WP_039243871_1]

51. CDP-Diacylglycerol pyrophostatase (Ecoli)
   H2O + 0.02 CDPdiacylglycerol (E coli) -> CMP + 2 H+ + 0.02 Phosphatidate (E.coli)  (cytosol)

52. CDP-Diacylglycerol synthetase (Ecoli)
   CTP + H+ + 0.02 Phosphatidate (E.coli) <-> Diphosphate + 0.02 CDPdiacylglycerol (E coli)  (cytosol)
   Genes: CEP68_RS17205 [WP_039247425_1]

53. 3-hydroxyacyl-CoA dehydrogenase (3-oxododecanoyl-CoA), EC 1.1.1.35
   3-Oxododecanoyl-CoA + H+ + NADH <-> (S)-3-Hydroxydodecanoyl-CoA + NAD+  (cytosol)
   Genes: CEP68_RS23315 [WP_066627994_1]

54. 3-hydroxyacyl-CoA dehydrogenase (3-oxododecanoyl-CoA), EC 1.1.1.35
   (S)-3-Hydroxydodecanoyl-CoA + NAD+ -> 3-Oxododecanoyl-CoA + H+ + NADH  (cytosol)
   Genes: CEP68_RS24215 [WP_066553203_1] or CEP68_RS27770 [WP_084375413_1]

55. 3-hydroxyacyl-CoA dehydrogenase (3-oxooctadecanoyl-CoA), peroxisomal, EC 1.1.1.35
   3-Oxooctadecanoyl-CoA + H+ + NADH <-> (S)-3-Hydroxyoctadecanoyl-CoA + NAD+  (cytosol)
   Genes: CEP68_RS23315 [WP_066627994_1]

56. 3-hydroxyacyl-CoA dehydrogenase (3-oxooctadecanoyl-CoA), EC 1.1.1.35
   (S)-3-Hydroxyoctadecanoyl-CoA + NAD+ -> 3-Oxooctadecanoyl-CoA + H+ + NADH  (cytosol)
   Genes: CEP68_RS27770 [WP_084375413_1]

Subsystem: Membrane Lipid Metabolism